Organism: Alteribacter lacisalsi. Proteins placed by automatic annotation (unreviewed entries).

Sub-pathway: FMN from riboflavin (ATP route)
Step 1 of 1: riboflavin kinase (EC 2.7.1.26); FAD synthase (EC 2.7.7.2). Genes: ribF (CR205_05520, A0A2W0HB68)
  riboflavin + ATP = FMN + ADP + H(+) [RHEA:14357]
  FMN + ATP + H(+) = FAD + diphosphate [RHEA:17237]

Pathway: FMN biosynthesis (cofactor biosynthesis) in Alteribacter lacisalsi.
